Ubiquinone biosynthesis in Caenorhabditis remanei

Class: Cofactor biosynthesis. Proteins placed by automatic annotation (unreviewed entries).

Member: 2-methoxy-6-polyprenyl-1,4-benzoquinol methylase (EC 2.1.1.201). Genes: Cre-coq-5 (CRE_26599, E3MKS9)
  a 2-methoxy-6-(all-trans-polyprenyl)benzene-1,4-diol + S-adenosyl-L-methionine = a 5-methoxy-2-methyl-3-(all-trans-polyprenyl)benzene-1,4-diol + S-adenosyl-L-homocysteine + H(+) [RHEA:28286]
Member: 3-demethylubiquinol 3-O-methyltransferase (EC 2.1.1.64); polyprenyldihydroxybenzoate methyltransferase (EC 2.1.1.114). Genes: Cre-coq-3 (CRE_16418, E3NC64)
  a 3-demethylubiquinol + S-adenosyl-L-methionine = a ubiquinol + S-adenosyl-L-homocysteine + H(+) [RHEA:44380]
  a 3-demethylubiquinone + S-adenosyl-L-methionine = a ubiquinone + S-adenosyl-L-homocysteine [RHEA:81215]
  a 3,4-dihydroxy-5-(all-trans-polyprenyl)benzoate + S-adenosyl-L-methionine = a 4-hydroxy-3-methoxy-5-(all-trans-polyprenyl)benzoate + S-adenosyl-L-homocysteine + H(+) [RHEA:44452]
Member: 4-hydroxybenzoate polyprenyltransferase (EC 2.5.1.39). Genes: Cre-coq-2 (CRE_20282, E3MCI8)
  an all-trans-polyprenyl diphosphate + 4-hydroxybenzoate = a 4-hydroxy-3-(all-trans-polyprenyl)benzoate + diphosphate [RHEA:44504]
  all-trans-decaprenyl diphosphate + 4-hydroxybenzoate = 4-hydroxy-3-(all-trans-decaprenyl)benzoate + diphosphate [RHEA:44564]
  all-trans-nonaprenyl diphosphate + 4-hydroxybenzoate = 4-hydroxy-3-(all-trans-nonaprenyl)benzoate + diphosphate [RHEA:17709]
Member: 4-hydroxy-3-methoxy-5-polyprenylbenzoate decarboxylase (EC 4.1.1.130). Genes: Cre-coq-4 (CRE_28363, E3LLY2)
  a 4-hydroxy-3-methoxy-5-(all-trans-polyprenyl)benzoate + H(+) = a 2-methoxy-6-(all-trans-polyprenyl)phenol + CO2 [RHEA:81179]
Member: 4-hydroxy-3-polyprenylbenzoate 5-hydroxylase (EC 1.14.15.45); 2-methoxy-6-polyprenylphenol 4-hydroxylase (EC 1.14.15.46). Genes: Cre-coq-6 (CRE_19677, E3MDA1)
  a 4-hydroxy-3-(all-trans-polyprenyl)benzoate + 2 reduced [2Fe-2S]-[ferredoxin] + O2 + 2 H(+) = a 3,4-dihydroxy-5-(all-trans-polyprenyl)benzoate + 2 oxidized [2Fe-2S]-[ferredoxin] + H2O [RHEA:81195]
  a 2-methoxy-6-(all-trans-polyprenyl)phenol + 2 reduced [2Fe-2S]-[ferredoxin] + O2 + 2 H(+) = a 2-methoxy-6-(all-trans-polyprenyl)benzene-1,4-diol + 2 oxidized [2Fe-2S]-[ferredoxin] + H2O [RHEA:81183]
